# Chlorocyclohexane and chlorobenzene degradation - Roseomonas cutis
KEGG pathway rcd00361
Organism: Roseomonas cutis (Prokaryotes > Bacteria > Alphaproteobacteria > Roseomonas)
Derived from the reference map by orthology, which does not show that the pathway is active here.
Only part of this genome's gene assignments is listed here.
Class: Metabolism > Xenobiotics biodegradation and metabolism

[Reactions]
* 4-Chlorocatechol => 3-Chloro-cis,cis-muconate. 4-Chlorocatechol + Oxygen <=> 3-Chloro-cis,cis-muconate (R04258, EC 1.13.11.1). Catalysed by catechol 1,2-dioxygenase: catA (LPC08_21990).
* Tetrachlorocatechol => Tetrachloro-cis,cis-muconate. Tetrachlorocatechol + Oxygen <=> Tetrachloro-cis,cis-muconate (R09134, EC 1.13.11.1). Catalysed by catechol 1,2-dioxygenase: catA.
